L-methionine biosynthesis via salvage pathway in Fluviispira sanaruensis

Class: Amino-acid biosynthesis. Proteins placed by automatic annotation (unreviewed entries).

Sub-pathway: S-methyl-5-thio-alpha-D-ribose 1-phosphate from S-methyl-5'-thioadenosine (phosphorylase route)
Step 1 of 1: S-methyl-5'-thioadenosine phosphorylase (EC 2.4.2.28). Genes: mtnP (JCM31447_06950, A0A4P2VSJ1)
  S-methyl-5'-thioadenosine + phosphate = 5-(methylsulfanyl)-alpha-D-ribose 1-phosphate + adenine [RHEA:11852]

Sub-pathway: L-methionine from S-methyl-5-thio-alpha-D-ribose 1-phosphate
Step 1 of 6: S-methyl-5-thioribose-1-phosphate isomerase (EC 5.3.1.23). Genes: mtnA (JCM31447_06940, A0A4P2VK37)
  5-(methylsulfanyl)-alpha-D-ribose 1-phosphate = 5-(methylsulfanyl)-D-ribulose 1-phosphate [RHEA:19989]
